Organism: Solanum tuberosum
Source: MapMan bin assignment (PLAZA 5.0)

Genes assigned to this bin (3):
- LOC102604743 (superoxide dismutase [Cu-Zn] 2)
- LOC102605869 (superoxide dismutase [Cu-Zn], chloroplastic)
- PGSC0003DMG400010660

MapMan bin: Redox homeostasis > enzymatic reactive oxygen scavenging > superoxide dismutase activities > copper/zinc superoxide dismutase (CSD)
Identifier: 10.2.1.3
Parent bin: Redox homeostasis > enzymatic reactive oxygen scavenging > superoxide dismutase activities
